FAD biosynthesis in Lysobacter dokdonensis DS-58

Class: Cofactor biosynthesis. Proteins placed by automatic annotation (unreviewed entries).

Sub-pathway: FAD from FMN
Step 1 of 1: FAD synthase (EC 2.7.7.2); riboflavin kinase (EC 2.7.1.26). Genes: LF41_2321 (A0A0A2X3K2)
  FMN + ATP + H(+) = FAD + diphosphate [RHEA:17237]
  riboflavin + ATP = FMN + ADP + H(+) [RHEA:14357]
